Toluene degradation - Arthrobacter sulfonylureivorans
KEGG pathway asuf00623
Organism: Arthrobacter sulfonylureivorans (Prokaryotes > Bacteria > Actinomycetota > Arthrobacter)
The steps and any description are KEGG's general ones. This genome's genes are matched to them by orthology.
Class: Metabolism > Xenobiotics biodegradation and metabolism

[Toluene degradation, toluene => benzoate (module M00538, partly present)]
1. Toluene => Benzyl alcohol. Reaction R02550. No gene is listed for this step.
2. Benzyl alcohol => Benzaldehyde. Benzyl alcohol + NAD+ <=> Benzaldehyde + NADH + H+ (R01763, EC 1.1.1.90). Catalysed by aryl-alcohol dehydrogenase: MNQ99_02915, MNQ99_18700.
3. Benzaldehyde => Benzoate. Benzaldehyde + NAD+ + H2O <=> Benzoate + NADH + H+ (R01419, EC 1.2.1.28). Catalysed by benzaldehyde dehydrogenase (NAD): MNQ99_02910.

[Further reactions]
- 3-Cresol => 2,3-Dihydroxytoluene. 3-Cresol + Oxygen + NADPH + H+ <=> 2,3-Dihydroxytoluene + NADP+ + H2O (R03566, EC 1.14.13.7). Catalysed by phenol 2-monooxygenase (NADPH): MNQ99_02535, MNQ99_17020, MNQ99_17465.
- 3-Hydroxybenzaldehyde => 3-Hydroxybenzoate. 3-Hydroxybenzaldehyde + NAD+ + H2O <=> 3-Hydroxybenzoate + NADH + H+ (R07667, EC 1.2.1.28). Catalysed by benzaldehyde dehydrogenase (NAD): MNQ99_02910.
- 4-Cresol => 4-Hydroxybenzaldehyde. 4-Cresol + 4 Oxidized azurin + H2O <=> 4-Hydroxybenzaldehyde + 4 Reduced azurin + 4 H+ (R02675, EC 1.17.9.1). Catalysed by 4-cresol dehydrogenase (hydroxylating) flavoprotein subunit: MNQ99_17660.
- 4-Hydroxybenzaldehyde => 4-Hydroxybenzoate. 4-Hydroxybenzaldehyde + NAD+ + H2O <=> 4-Hydroxybenzoate + NADH + H+ (R01293, EC 1.2.1.28). Catalysed by benzaldehyde dehydrogenase (NAD): MNQ99_02910.
- 4-Hydroxybenzaldehyde => 4-Hydroxybenzoate. 4-Hydroxybenzaldehyde + NADP+ + H2O <=> 4-Hydroxybenzoate + NADPH + H+ (R01294, EC 1.2.1.96). Catalysed by 4-hydroxybenzaldehyde dehydrogenase (NADP+): MNQ99_18755.
- 4-Methylcatechol => 3-Methyl-cis,cis-hexadienedioate. 4-Methylcatechol + Oxygen <=> 3-Methyl-cis,cis-hexadienedioate (R05299, EC 1.13.11.1). Catalysed by catechol 1,2-dioxygenase: catA (MNQ99_03070).
- 3-Chloro-2-methyldienelactone => 3-Chloro-2-methylmaleylacetate. 3-Chloro-2-methyldienelactone + H2O <=> 3-Chloro-2-methylmaleylacetate (R09220, EC 3.1.1.45). Catalysed by carboxymethylenebutenolidase: MNQ99_02275.
- 2-Chloro-5-methyl-cis-dienelactone => 2-Chloro-5-methylmaleylacetate. 2-Chloro-5-methyl-cis-dienelactone + H2O <=> 2-Chloro-5-methylmaleylacetate (R09222, EC 3.1.1.45). Catalysed by carboxymethylenebutenolidase: MNQ99_02275.
- 2,4-Dimethylphenol => 4-Hydroxy-3-methylbenzaldehyde. 2,4-Dimethylphenol + 4 Oxidized azurin + H2O <=> 4-Hydroxy-3-methylbenzaldehyde + 4 Reduced azurin + 4 H+ (R11194, EC 1.17.9.1). Catalysed by 4-cresol dehydrogenase (hydroxylating) flavoprotein subunit: MNQ99_17660.
- 4-Hydroxy-3-methylbenzaldehyde => 4-Hydroxy-3-methylbenzoate. 4-Hydroxy-3-methylbenzaldehyde + NADP+ + H2O <=> 4-Hydroxy-3-methylbenzoate + NADPH + H+ (R11195, EC 1.2.1.96). Catalysed by 4-hydroxybenzaldehyde dehydrogenase (NADP+): MNQ99_18755.
